Organism: Labedella populi. Proteins placed by automatic annotation (unreviewed entries).

Sub-pathway: L-serine from 3-phospho-D-glycerate
Step 1 of 3: phosphoglycerate dehydrogenase (EC 1.1.1.95); 2-oxoglutarate reductase (EC 1.1.1.399). Genes: ELQ92_08635 (A0A444QAQ1)
  (2R)-3-phosphoglycerate + NAD(+) = 3-phosphooxypyruvate + NADH + H(+) [RHEA:12641]
  (R)-2-hydroxyglutarate + NAD(+) = 2-oxoglutarate + NADH + H(+) [RHEA:49612]
Step 2 of 3: phosphoserine transaminase (EC 2.6.1.52). Genes: ELQ92_07055 (A0A444QD00)
  O-phospho-L-serine + 2-oxoglutarate = 3-phosphooxypyruvate + L-glutamate [RHEA:14329]
  4-(phosphooxy)-L-threonine + 2-oxoglutarate = (R)-3-hydroxy-2-oxo-4-phosphooxybutanoate + L-glutamate [RHEA:16573]
Step 3 of 3: phosphoserine phosphatase (EC 3.1.3.3). Genes: serB (ELQ92_10040, A0A444QBB1)
  O-phospho-L-serine + H2O = L-serine + phosphate [RHEA:21208]
  O-phospho-D-serine + H2O = D-serine + phosphate [RHEA:24873]

Pathway: L-serine biosynthesis (amino-acid biosynthesis) in Labedella populi.
